Pyrimidine salvage in Sulfuriferula AH1

Genome GCF_002162035.1 (Betaproteobacteria); 4 of 11 orthologous groups present.

- SsnA, Cytosine deaminase (COG0402; EC 3.5.4.1): CAP31_RS10050 (WP_087447409.1, 442 aa)
  cytosine + H2O + H(+) = uracil + NH4(+)
- PyrR, Uracil phosphoribosyltransferase (COG2065; EC 2.4.2.9): CAP31_RS04975 (WP_087446525.1, 187 aa), CAP31_RS13765 (WP_087448058.1, 174 aa)
  UMP + diphosphate = 5-phospho-alpha-D-ribose 1-diphosphate + uracil
- NrdB, Ribonucleotide reductase beta subunit (COG0208; EC 1.17.4.1): CAP31_RS09790 (WP_223247426.1, 355 aa)
  a 2'-deoxyribonucleoside 5'-diphosphate + [thioredoxin]-disulfide + H2O = a ribonucleoside 5'-diphosphate + [thioredoxin]-dithiol
- NrdA, Ribonucleotide reductase alpha subunit (COG0209; EC 1.17.4.1): CAP31_RS09795 (WP_087447364.1, 957 aa)
  a 2'-deoxyribonucleoside 5'-diphosphate + [thioredoxin]-disulfide + H2O = a ribonucleoside 5'-diphosphate + [thioredoxin]-dithiol
Not found in this genome: Cdd (COG0295), Upp (COG0035), Udk (COG0572), DeoA (COG0213), Tdk (COG1435), Udp (COG2820), URH1 (COG1957)
